Tricarboxylic acid cycle in Flavobacterium omnivorum

Class: Carbohydrate metabolism. Proteins placed by automatic annotation (unreviewed entries).

Sub-pathway: (S)-malate from fumarate
Step 1 of 1: fumarate hydratase (EC 4.2.1.2). Genes: fumC (SAMN04488062_10527, A0A1G8AHF0)
  (S)-malate = fumarate + H2O [RHEA:12460]

Sub-pathway: oxaloacetate from (S)-malate (quinone route)
Step 1 of 1: malate dehydrogenase (quinone) (EC 1.1.5.4). Genes: mqo (SAMN04488062_11329, A0A1G8EUX9)
  (S)-malate + a quinone = a quinol + oxaloacetate [RHEA:46012]

Sub-pathway: isocitrate from oxaloacetate
Step 1 of 2: citrate synthase (unknown stereospecificity) (EC 2.3.3.16); citrate (Si)-synthase (EC 2.3.3.1). Genes: SAMN04488062_11084 (A0A1G8DQE5)
  oxaloacetate + acetyl-CoA + H2O = citrate + CoA + H(+) [RHEA:16845]
Step 2 of 2: aconitate hydratase (EC 4.2.1.3). Genes: SAMN04488062_1372 (A0A1G8JAQ2)
  citrate = D-threo-isocitrate [RHEA:10336]

Sub-pathway: succinate from succinyl-CoA (ligase route)
Step 1 of 1: succinate--CoA ligase (ADP-forming) (EC 6.2.1.5); succinate--CoA ligase (GDP-forming) (EC 6.2.1.4). Genes: sucD (SAMN04488062_104184, A0A1G7ZSZ6), sucC (SAMN04488062_105225, A0A1G8B0R3)
  succinate + ATP + CoA = succinyl-CoA + ADP + phosphate [RHEA:17661]
  GTP + succinate + CoA = succinyl-CoA + GDP + phosphate [RHEA:22120]
